A KEGG organism pathway
Organism: Strongylocentrotus purpuratus (purple sea urchin) (Eukaryotes > Animals > other Deuterostomes > Echinoderms)
Projected from a reference pathway through KEGG orthologs, so not all of it need apply to this organism.

Genes:
* 100890017: sialidase-1 [K01186; EC 3.2.1.18]
* 100890097: sialidase-1 [K01186; EC 3.2.1.18]
* 100890176: sialidase-1 [K01186; EC 3.2.1.18]
* 105446099: sialidase-1-like [K01186; EC 3.2.1.18]
* 115922781: sialidase-1-like [K01186; EC 3.2.1.18]
* neu1 (585449): sialidase-1 [K01186; EC 3.2.1.18]
* 100890472: sialidase-4 [K12357; EC 3.2.1.18]
* 115924908: sialidase-4-like [K12357; EC 3.2.1.18]
* 583431: sialidase-3 [K12357; EC 3.2.1.18]
* 755390: sialidase-3 [K12357; EC 3.2.1.18]
* 764416: sialidase-3 [K12357; EC 3.2.1.18]
* 115925974: beta-galactosidase-like [K12309; EC 3.2.1.23]
* 587532: beta-galactosidase [K12309; EC 3.2.1.23]
* 594823: beta-hexosaminidase subunit alpha isoform X1 [K12373; EC 3.2.1.52]
* 590469: hexosaminidase D-like [K14459; EC 3.2.1.52]
* 752185: hexosaminidase D-like [K14459; EC 3.2.1.52]
* man2c1 (583500): alpha-mannosidase 2C1 [K01191; EC 3.2.1.24]
* 591324: lysosomal alpha-mannosidase [K12311; EC 3.2.1.24]
* 755983: lysosomal alpha-mannosidase isoform X1 [K12311; EC 3.2.1.24]
* man2b2 (756277): epididymis-specific alpha-mannosidase [K12312; EC 3.2.1.24]
* manba (593854): beta-mannosidase isoform X1 [K01192; EC 3.2.1.25]
* 115918014: cytosolic endo-beta-N-acetylglucosaminidase-like [K01227; EC 3.2.1.96]
* 589610: cytosolic endo-beta-N-acetylglucosaminidase [K01227; EC 3.2.1.96]
* 584354: alpha-L-fucosidase [K01206; EC 3.2.1.51]
* 590798: alpha-L-fucosidase [K01206; EC 3.2.1.51]
* 592142: alpha-L-fucosidase [K01206; EC 3.2.1.51]
* 592157: alpha-L-fucosidase isoform X1 [K01206; EC 3.2.1.51]
* 753347: alpha-L-fucosidase [K01206; EC 3.2.1.51]
* aga (593612): N(4)-(Beta-N-acetylglucosaminyl)-L-asparaginase [K01444; EC 3.5.1.26]
* 100892921: lysosomal acid glucosylceramidase [K01201; EC 3.2.1.45]
* 589674: lysosomal acid glucosylceramidase [K01201; EC 3.2.1.45]
* 592425: lysosomal acid glucosylceramidase-like [K01201; EC 3.2.1.45]
* 594677: lysosomal acid glucosylceramidase [K01201; EC 3.2.1.45]
* gba2 (575065): non-lysosomal glucosylceramidase-like [K17108; EC 3.2.1.45]

Name of this pathway: Other glycan degradation - Strongylocentrotus purpuratus (purple sea urchin)
KEGG pathway spu00511
Class: Metabolism > Glycan biosynthesis and metabolism

Related pathways:
* N-Glycan biosynthesis; Glycosphingolipid biosynthesis - ganglio series
